Sulfur metabolism in Cellulomonas carbonis T26
Subsystem of EMBL GEMs Cellulomonas carbonis T26, a genome-scale metabolic model of Cellulomonas carbonis T26. It holds 5 reactions and 4 genes.
The model file names no subsystems; reactions are grouped by the subsystem or pathway that their identifiers have in BiGG, VMH, KEGG or MetaCyc, so a group may be only a fragment of its pathway.

1. FMNH2 dependent monooxygenase
   Reduced FMN + O2 + Taurine → Aminoacetaldehyde + FMN + H+ + H2O + Sulfite  (cytosol)
   Genes: WP_043607543.1

2. Aminoacetaldehyde oxidation
   Aminoacetaldehyde + H2O + Nicotinamide adenine dinucleotide → Glycine + 2 H+ + Nicotinamide adenine dinucleotide - reduced  (cytosol)
   Genes: WP_043604270.1

3. Thiosulfate Reductase, EC 2.8.1.3
   2 Reduced glutathione + Thiosulfate ⇌ Oxidized glutathione + Hydrogen sulfide + Sulfite  (cytosol)

4. MSHAMID
   H2O + Bimane conjugated mycothiol (mtb) → 1D-myo-inositol 2-deoxy-D-glucopyranoside + Acetyl-cystine-bimane  (cytosol)
   Genes: WP_081978453.1

5. Mycothiol synthase
   Acetyl-CoA + Cys-1D-myo-inositol 2-deoxy-D-glucopyranoside → Coenzyme A + Mycothiol (reduced)  (cytosol)
   Genes: WP_043604640.1